Organism: Zostera marina
Source: MapMan bin assignment (PLAZA 5.0)

Proton-translocating pyrophosphatase (6):
Zosma01g32510, Zosma02g23720, Zosma03g23210, Zosma06g18470, Zosma06g18820, Zosma06g25700

Proton-translocating pyrophosphatase (1):
Zosma01g34880

MapMan bin: Solute transport > primary active transport > VHP PPase family
Identifier: 24.1.4
Parent bin: Solute transport > primary active transport
Child terms with annotated genes: Solute transport > primary active transport > VHP PPase family > proton-translocating pyrophosphatase (VHP1) (6); Solute transport > primary active transport > VHP PPase family > proton-translocating pyrophosphatase (VHP2) (1)
